# Peroxisome - Vibrio vulnificus 93U204
KEGG pathway vvl04146
Organism: Vibrio vulnificus 93U204 (Prokaryotes > Bacteria > other Gammaproteobacteria > Vibrio)
Projected from a reference pathway through KEGG orthologs, so not all of it need apply to this organism.
Class: Cellular Processes > Transport and catabolism

Genes:
  VV93_v1c04600: long-chain acyl-CoA synthetase [K01897; EC 6.2.1.3]
  VV93_v1c09760: long-chain-fatty-acid--CoA ligase [K01897; EC 6.2.1.3]
  VV93_v1c23840: long-chain acyl-CoA synthetase [K01897; EC 6.2.1.3]
  nudC (VV93_v1c28730): NADH pyrophosphatase [K03426; EC 3.6.1.22]
  VV93_v1c26800: class V aminotransferase [K00830; EC 2.6.1.44, 2.6.1.45, 2.6.1.51]
  VV93_v1c20350: isocitrate dehydrogenase [K00031; EC 1.1.1.42]
  VV93_v1c39910: hydroxymethylglutaryl-CoA lyase [K01640; EC 4.1.3.4]
  VV93_v1c32820: catalase [K03781; EC 1.11.1.6]
  VV93_v1c32800: superoxide dismutase, Cu-Zn [K04565; EC 1.15.1.1]
  VV93_v1c10980: superoxide dismutase [K04564; EC 1.15.1.1]
  VV93_v1c28370: superoxide dismutase [K04564; EC 1.15.1.1]
